A KEGG organism pathway
Organism: Phocaeicola vulgatus (Prokaryotes > Bacteria > Bacteroidota > Phocaeicola)
Genes are placed on KEGG's reference pathway by orthology. The organism may not use every step.

Reactions
  Daidzin => Daidzein. Daidzin + H2O <=> Daidzein + beta-D-Glucose (R13051, EC 3.2.1.21). Catalysed by beta-glucosidase: BVU_0131, BVU_0556, BVU_0741, BVU_1162.
  Genistin => Genistein. Genistin + H2O <=> Genistein + beta-D-Glucose (R13052, EC 3.2.1.21). Catalysed by beta-glucosidase: BVU_0131, BVU_0556, BVU_0741, BVU_1162.
  Rutin => Isoquercitrin. Rutin + H2O <=> Isoquercitrin + beta-L-Rhamnose (R13063, EC 3.2.1.40). Catalysed by alpha-L-rhamnosidase: BVU_2645, BVU_2731.
  Isoquercitrin => Quercetin. Isoquercitrin + H2O <=> Quercetin + beta-D-Glucose (R13065, EC 3.2.1.21). Catalysed by beta-glucosidase: BVU_0131, BVU_0556, BVU_0741, BVU_1162.
  Naringin => Naringenin 7-O-beta-D-glucoside. Naringin + H2O <=> Naringenin 7-O-beta-D-glucoside + beta-L-Rhamnose (R13064, EC 3.2.1.40). Catalysed by alpha-L-rhamnosidase: BVU_2645, BVU_2731.
  Naringenin 7-O-beta-D-glucoside => Naringenin. Naringenin 7-O-beta-D-glucoside + H2O <=> Naringenin + beta-D-Glucose (R13081, EC 3.2.1.21). Catalysed by beta-glucosidase: BVU_0131, BVU_0556, BVU_0741, BVU_1162.

The pathway described above: Degradation of flavonoids - Phocaeicola vulgatus
KEGG pathway bvu00946
Class: Metabolism > Biosynthesis of other secondary metabolites

Flavonoids are polyphenolic compounds with the C6-C3-C6 skeleton structure. Natural flavonoids, including their O-glycoside and C-glycoside forms, are synthesized as plant secondary metabolites and thus ubiquitously found in foods of plant origin. Because of the potential health benefits of dietary flavonoids, there has been much interest in characterizing the involvement of gut microbiome and identifying key metabolites and their interactions. For example, equol metabolized from soy products is known to have estrogenic activity.
